Organism: Arcanobacterium haemolyticum DSM 20595. Proteins placed by automatic annotation (unreviewed entries).

Sub-pathway: FAD from FMN
Step 1 of 1: FAD synthase (EC 2.7.7.2); riboflavin kinase (EC 2.7.1.26). Genes: Arch_0626 (D7BN62)
  FMN + ATP + H(+) = FAD + diphosphate [RHEA:17237]
  riboflavin + ATP = FMN + ADP + H(+) [RHEA:14357]

Pathway: FAD biosynthesis (cofactor biosynthesis) in Arcanobacterium haemolyticum DSM 20595.
